Molybdopterin biosynthesis in Trichloromonas acetexigens

Class: Cofactor biosynthesis. Proteins placed by automatic annotation (unreviewed entries).

Member: molybdopterin synthase (EC 2.8.1.12). Genes: FL622_12450 (A0A550J900)
  2 [molybdopterin-synthase sulfur-carrier protein]-C-terminal-Gly-aminoethanethioate + cyclic pyranopterin phosphate + H2O = molybdopterin + 2 [molybdopterin-synthase sulfur-carrier protein]-C-terminal Gly-Gly + 2 H(+) [RHEA:26333]
Member: molybdopterin adenylyltransferase (EC 2.7.7.75). Genes: FL622_00210 (A0A550JK93)
  molybdopterin + ATP + H(+) = adenylyl-molybdopterin + diphosphate [RHEA:31331]
Member: molybdopterin molybdotransferase (EC 2.10.1.1). Genes: FL622_13590 (A0A550J7U0), FL622_03395 (A0A550JIV3)
  adenylyl-molybdopterin + molybdate = Mo-molybdopterin + AMP + H(+) [RHEA:35047]
Member: GTP 3',8-cyclase (EC 4.1.99.22). Genes: moaA (FL622_16600, A0A550J544)
  GTP + AH2 + S-adenosyl-L-methionine = (8S)-3',8-cyclo-7,8-dihydroguanosine 5'-triphosphate + 5'-deoxyadenosine + L-methionine + A + H(+) [RHEA:49576]
Member: cyclic pyranopterin monophosphate synthase (EC 4.6.1.17). Genes: moaC (FL622_16545, A0A550J505)
  (8S)-3',8-cyclo-7,8-dihydroguanosine 5'-triphosphate = cyclic pyranopterin phosphate + diphosphate [RHEA:49580]
